One subsystem of EMBL GEMs Novosphingobium naphthalenivorans NBRC 102051, a genome-scale metabolic model of Novosphingobium naphthalenivorans NBRC 102051: 6 reactions and 4 genes.
The model file names no subsystems; reactions are grouped by the subsystem or pathway that their identifiers have in BiGG, VMH, KEGG or MetaCyc, so a group may be only a fragment of its pathway.

1. 4 hydroxyphenylacetate 3 monooxygenase nadh, EC 1.14.14.9
   H+ + NADH + O2 + 4-Hydroxyphenylacetate -> H2O + NAD+ + 3-4-Dihydroxyphenylacetate  (cytosol)
   Genes: WP_067734637.1

2. 3 4 dihydroxyphenylacetate 2 3 dioxygenase, EC 1.13.11.15
   O2 + 3-4-Dihydroxyphenylacetate -> H+ + 2-Hydroxy-5-carboxymethylmuconate-Semialdehyde  (cytosol)

3. 4 carboxy 2 hydroxymuconate 6 semialdehyde dehydrogenase, EC 1.2.1.60
   H2O + NAD+ + 2-Hydroxy-5-carboxymethylmuconate-Semialdehyde -> 2 H+ + NADH + 5-Carboxymethyl-2-hydroxymuconate  (cytosol)

4. 5 carboxy 2 oxohept 3 enedioate decarboxylation
   H+ + 5-Carboxy-2-oxohept-3-enedioate -> CO2 + 2-Hydroxyhepta-2-4-dienedioate  (cytosol)
   Genes: WP_067733921.1

5. 2hh24dd hydratase
   H2O + 2-Hydroxyhepta-2-4-dienedioate -> 4-Hydroxy-2-ketopimelate  (cytosol)
   Genes: WP_067738788.1

6. 4h2kpi Lyase, EC 4.1.2.52
   4-Hydroxy-2-ketopimelate -> Pyruvate + Succinic semialdehyde  (cytosol)
   Genes: WP_067738781.1

Genes: WP_067738788.1, WP_067738781.1, WP_067734637.1, WP_067733921.1

Subsystem: 4 hydroxyphenylacetate catabolism